# Pinene, camphor and geraniol degradation - Hahella sp. KA22
KEGG pathway hahe00907
Organism: Hahella sp. KA22 (Prokaryotes > Bacteria > other Gammaproteobacteria > Hahella)
Projected from a reference pathway through KEGG orthologs, so not all of it need apply to this organism.
Only part of this genome's gene assignments is listed here.
Class: Metabolism > Metabolism of terpenoids and polyketides

Reactions:
  3-Hydroxy-3-(4-methylpent-3-en-1-yl)glutaryl-CoA => 7-Methyl-3-oxo-6-octenoyl-CoA. 3-Hydroxy-3-(4-methylpent-3-en-1-yl)glutaryl-CoA <=> 7-Methyl-3-oxo-6-octenoyl-CoA + Acetate (R08090, EC 4.1.3.4). Catalysed by hydroxymethylglutaryl-CoA lyase: ENC22_12675.
  7-Methyl-3-oxo-6-octenoyl-CoA => 5-Methylhex-4-enoyl-CoA. 7-Methyl-3-oxo-6-octenoyl-CoA + CoA <=> 5-Methylhex-4-enoyl-CoA + Acetyl-CoA (R08091, EC 2.3.1.16). Catalysed by acetyl-CoA acyltransferase: fadA (ENC22_09080).
  (2E)-5-Methylhexa-2,4-dienoyl-CoA => 3-Hydroxy-5-methylhex-4-enoyl-CoA. (2E)-5-Methylhexa-2,4-dienoyl-CoA + H2O <=> 3-Hydroxy-5-methylhex-4-enoyl-CoA (R08093, EC 4.2.1.17). Catalysed by 3-hydroxyacyl-CoA dehydrogenase / enoyl-CoA hydratase / 3-hydroxybutyryl-CoA epimerase: ENC22_15285, ENC22_20465; 3-hydroxyacyl-CoA dehydrogenase / enoyl-CoA hydratase / 3-hydroxybutyryl-CoA epimerase / enoyl-CoA isomerase: fadB (ENC22_09075).
  3-Hydroxy-5-methylhex-4-enoyl-CoA => 5-Methyl-3-oxo-4-hexenoyl-CoA. 3-Hydroxy-5-methylhex-4-enoyl-CoA + NAD+ <=> 5-Methyl-3-oxo-4-hexenoyl-CoA + NADH + H+ (R08094, EC 1.1.1.35). Catalysed by 3-hydroxyacyl-CoA dehydrogenase / enoyl-CoA hydratase / 3-hydroxybutyryl-CoA epimerase: ENC22_15285, ENC22_20465; 3-hydroxyacyl-CoA dehydrogenase / enoyl-CoA hydratase / 3-hydroxybutyryl-CoA epimerase / enoyl-CoA isomerase: fadB.
  5-Methyl-3-oxo-4-hexenoyl-CoA => 3-Methylcrotonyl-CoA. 5-Methyl-3-oxo-4-hexenoyl-CoA + CoA <=> 3-Methylcrotonyl-CoA + Acetyl-CoA (R08095, EC 2.3.1.16). Catalysed by acetyl-CoA acyltransferase: fadA.
  cis-2-Methyl-5-isopropylhexa-2,5-dienoyl-CoA => 3-Hydroxy-2,6-dimethyl-5-methylene-heptanoyl-CoA. cis-2-Methyl-5-isopropylhexa-2,5-dienoyl-CoA + H2O <=> 3-Hydroxy-2,6-dimethyl-5-methylene-heptanoyl-CoA (R06411, EC 4.2.1.17). Catalysed by 3-hydroxyacyl-CoA dehydrogenase / enoyl-CoA hydratase / 3-hydroxybutyryl-CoA epimerase: ENC22_15285, ENC22_20465; 3-hydroxyacyl-CoA dehydrogenase / enoyl-CoA hydratase / 3-hydroxybutyryl-CoA epimerase / enoyl-CoA isomerase: fadB.
  trans-2-Methyl-5-isopropylhexa-2,5-dienoyl-CoA => 3-Hydroxy-2,6-dimethyl-5-methylene-heptanoyl-CoA. trans-2-Methyl-5-isopropylhexa-2,5-dienoyl-CoA + H2O <=> 3-Hydroxy-2,6-dimethyl-5-methylene-heptanoyl-CoA (R06412, EC 4.2.1.17). Catalysed by 3-hydroxyacyl-CoA dehydrogenase / enoyl-CoA hydratase / 3-hydroxybutyryl-CoA epimerase: ENC22_15285, ENC22_20465; 3-hydroxyacyl-CoA dehydrogenase / enoyl-CoA hydratase / 3-hydroxybutyryl-CoA epimerase / enoyl-CoA isomerase: fadB.
  Citronellate => Citronellyl-CoA. Citronellate + CoA + ATP <=> Citronellyl-CoA + AMP + Diphosphate (R08088, EC 6.2.1.-). Catalysed by citronellyl-CoA synthetase: ENC22_05145.
